Organism: Prasinoderma coloniale
Source: MapMan bin assignment (PLAZA 5.0)

Genes assigned to this bin (1):
- PRCOL_00002271

MapMan bin: Protein homeostasis > ubiquitin-proteasome system > ubiquitin-fold protein conjugation > ubiquitin conjugation (ubiquitylation) > polyubiquitination > Ubc13-Uev1 conjugating E2 complex > component Uev1
Identifier: 19.2.2.1.5.1.2
Parent bin: Protein homeostasis > ubiquitin-proteasome system > ubiquitin-fold protein conjugation > ubiquitin conjugation (ubiquitylation) > polyubiquitination > Ubc13-Uev1 conjugating E2 complex
